LOC103337920 targets
Prunus mume, PlantRegMap

Method: promoter scan with the factor's binding motif, no further support

Genes with the motif in their promoter (1007):
LOC103323861 LOC103321458 LOC103323259 LOC103336953 LOC107881692 LOC103320286 LOC103337845 LOC103343308 LOC103320869 LOC103342394 LOC103329470 LOC103340947 LOC103319606 LOC103342408 LOC103342223 LOC103334253 LOC103343695 LOC103336234 LOC103321103 LOC103325543 LOC103333484 LOC103343455 LOC103324077 LOC103330355 LOC103330682
LOC103333656 LOC107881218 LOC103341363 LOC107880685 LOC103324870 LOC103337307 LOC103336970 LOC103332324 LOC107881185 LOC103323799 LOC103334637 LOC103320331 LOC103343138 LOC103332031 LOC103328110 LOC103329937 LOC107880388 LOC103322986 LOC103336010 LOC103340546 LOC103335724 LOC103337003 LOC103343465 LOC103341863 LOC103342316
LOC103340009 LOC103325114 LOC103337513 LOC103329865 LOC103326501 LOC103329926 LOC103338665 LOC103325422 LOC103344126 LOC103338015 LOC103328689 LOC103327629 LOC107880066 LOC103330185 LOC103341303 LOC103338618 LOC103331510 LOC103340554 LOC103320578 LOC103320194 LOC103335514 LOC103340823 LOC103329581 LOC103332998 LOC103331003
LOC103330596 LOC103329339 LOC103329306 LOC103333149 LOC103326440 LOC103343273 LOC103328265 LOC103341057 LOC103328494 LOC103323396 LOC103321972 LOC103334050 LOC103332606 LOC103344716 LOC103335641 LOC103329723 LOC103340632 LOC103337479 LOC103339703 LOC103340174 LOC103332409 LOC103319170 LOC103322873 LOC103325176 LOC103337301
LOC103333776 LOC103326366 LOC103318813 LOC103336266 LOC103334819 LOC103340923 LOC103322977 LOC103326759 LOC107880496 LOC103338870 LOC103320917 LOC103339185 LOC103343115 LOC103320148 LOC103343274 LOC103323203 LOC103329650 LOC103339511 LOC103342188 LOC103329154 LOC103333540 LOC103332480 LOC103337362 LOC103328686 LOC103333113
LOC107880953 LOC103343882 LOC103322833 LOC103333093 LOC103319334 LOC103335057 LOC103340443 LOC103340179 LOC103340081 LOC103334371 LOC103326478 LOC107881193 LOC107882034 LOC103339331 LOC103326881 LOC103319212 LOC103320634 LOC103319282 LOC103332660 LOC103323865 LOC103330985 LOC103342341 LOC103334623 LOC103326764 LOC103331673
LOC107880982 LOC103320860 LOC103324716 LOC103339384 LOC103328773 LOC103344550 LOC103324634 LOC103332159 LOC103323808 LOC107881002 LOC103321967 LOC103334793 LOC103320036 LOC103327860 LOC103340252 LOC103341930 LOC103335174 LOC103324889 LOC103342790 LOC103343238 LOC103323194 LOC103336769 LOC103326386 LOC103326642 LOC103336262
LOC103335015 LOC103333070 LOC107880325 LOC103342944 LOC103329146 LOC103339869 LOC103327788 LOC103321906 LOC103324923 LOC103326707 LOC103337840 LOC103323564 LOC107881215 LOC103326400 LOC103331117 LOC107881611 LOC103321218 LOC103327977 LOC103321898 LOC103343977 LOC103331440 LOC103325148 LOC103336470 LOC103340657 LOC103333276
LOC103329491 LOC103339037 LOC103326539 LOC103320971 LOC107881093 LOC103321126 LOC103337844 LOC103336982 LOC103319939 LOC103327189 LOC103326817 LOC103322918 LOC107881192 LOC107880238 LOC103324838 LOC103335600 LOC107881349 LOC103332085 LOC103327940 LOC103343206 LOC103342203 LOC103337846 LOC103343615 LOC103326312 LOC103338744
LOC107880513 LOC103334441 LOC103319300 LOC103340149 LOC103321223 LOC107880546 LOC103321060 LOC103341197 LOC103321700 LOC103339740 LOC103333441 LOC103340097 LOC103329114 LOC103323783 LOC103335347 LOC107881262 LOC103322997 LOC103335531 LOC103318748 LOC103322663 LOC103334844 LOC103325751 LOC103321477 LOC103321255 LOC103330706
LOC103333080 LOC103328807 LOC103333562 LOC103344546 LOC103339835 LOC103343355 LOC103327518 LOC103321444 LOC103329423 LOC103321602 LOC103340531 LOC103338239 LOC103318887 LOC103322243 LOC103333031 LOC107880886 LOC103320159 LOC103322717 LOC103341955 LOC103335945 LOC103324986 LOC103322699 LOC103333611 LOC107880551 LOC103342026
LOC103322428 LOC103343548 LOC103330027 LOC103323400 LOC103340996 LOC103331540 LOC103324193 LOC103340826 LOC103329570 LOC103326909 LOC103343576 LOC103319726 LOC103330541 LOC103323989 LOC103336061 LOC103333566 LOC103334905 LOC103343210 LOC103325665 LOC107880389 LOC103341350 LOC103342608 LOC103333230 LOC103337722 LOC103344154
LOC103324066 LOC107881321 LOC103320253 LOC103335800 LOC103319245 LOC103332532 LOC103327811 LOC103320198 LOC103340649 LOC103325085 LOC103332598 LOC103325668 LOC103330492 LOC103320105 LOC103336360 LOC103324172 LOC103325646 LOC103328779 LOC103335559 LOC103337866 LOC103341954 LOC107880268 LOC103331150 LOC107881144 LOC103333085
LOC103325341 LOC103326187 LOC103321138 LOC103319800 LOC103340758 LOC103341188 LOC103341414 LOC103335562 LOC103333299 LOC107881975 LOC103328159 LOC103321412 LOC103331065 LOC103337953 LOC103330382 LOC103328313 LOC103339687 LOC103321788 LOC103327119 LOC103336073 LOC103326500 LOC103337961 LOC103336276 LOC103333375 LOC103339394
LOC103328093 LOC103336314 LOC103335827 LOC103342023 LOC103340865 LOC103333000 LOC107881178 LOC103325642 LOC103328938 LOC103320924 LOC103333717 LOC107880276 LOC107880234 LOC103322569 LOC103335402 LOC103325119 LOC103330259 LOC103330842 LOC103327276 LOC107880102 LOC103337442 LOC103333863 LOC107880547 LOC107881367 LOC103332086
LOC103330453 LOC103320419 LOC103336843 LOC103324780 LOC103331966 LOC103337472 LOC103322982 LOC103321369 LOC103323858 LOC107881552 LOC103343085 LOC103340139 LOC103340082 LOC103322542 LOC103342993 LOC103342672 LOC107881587 LOC103326598 LOC103333343 LOC107881164 LOC103332642 LOC107881078 LOC107880264 LOC103338818 LOC103320950
LOC107880890 LOC103327052 LOC103331748 LOC103338284 LOC103333685 LOC103341602 LOC103341001 LOC103319754 LOC103322412 LOC103336819 LOC103340152 LOC107880072 LOC103327085 LOC103329951 LOC103344389 LOC103320752 LOC103326427 LOC103321580 LOC103318563 LOC103343780 LOC103342124 LOC103342611 LOC103336441 LOC103332346 LOC103338296
LOC103322011 LOC103334714 LOC103342204 LOC103336502 LOC103343968 LOC103332093 LOC103332018 LOC103332481 LOC103336451 LOC107880256 LOC103335549 LOC103334630 LOC103332891 LOC103339298 LOC107880527 LOC103319991 LOC103336302 LOC103321952 LOC103335215 LOC107881424 LOC103326836 LOC103325315 LOC103320333 LOC103321662 LOC103324094
LOC103326846 LOC103336659 LOC103341590 LOC103344362 LOC103320451 LOC103339172 LOC103329873 LOC103327138 LOC103340346 LOC103327849 LOC103342638 LOC103344436 LOC103319819 LOC103340936 LOC103319860 LOC103327231 LOC107881577 LOC103320521 LOC103335770 LOC103337898 LOC103326240 LOC103328339 LOC103340254 LOC103339881 LOC103338298
LOC103319476 LOC103341984 LOC107881376 LOC103320613 LOC103328414 LOC103329605 LOC107881197 LOC103342120 LOC103325601 LOC103327240 LOC103318970 LOC103322895 LOC103327092 LOC107881149 LOC103339044 LOC103335422 LOC103343527 LOC103325701 LOC103329729 LOC103343689 LOC103335131 LOC103333482 LOC103337095 LOC107881216 LOC103338628
LOC103326744 LOC103321545 LOC103341613 LOC103342342 LOC103344455 LOC103318569 LOC103325773 LOC107881384 LOC107880923 LOC103336422 LOC103343428 LOC107881017 LOC103343821 LOC107880757 LOC103342999 LOC103336756 LOC103340724 LOC103324512 LOC103340519 LOC103338751 LOC103319023 LOC103340098 LOC103337610 LOC103336058 LOC103326784
LOC103341325 LOC103324540 LOC103344604 LOC103323064 LOC103343109 LOC103341895 LOC103342180 LOC103320987 LOC103341041 LOC103322458 LOC103325010 LOC103331081 LOC103334489 LOC103336488 LOC103336558 LOC103322770 LOC103326610 LOC103335653 LOC103320527 LOC103337761 LOC103326360 LOC103323077 LOC103340890 LOC103321380 LOC103319597
LOC103331058 LOC103319316 LOC103343723 LOC103328399 LOC103331118 LOC103324696 LOC103336000 LOC103326794 LOC103336303 LOC103336368 LOC103344199 LOC103321259 LOC103323079 LOC103324597 LOC103336994 LOC103343508 LOC103328499 LOC103341635 LOC103330198 LOC103337428 LOC103321381 LOC103342706 LOC103323616 LOC103318763 LOC103325682
LOC103329071 LOC103340864 LOC103324447 LOC103320443 LOC103320791 LOC103335001 LOC103333551 LOC107880991 LOC103330251 LOC103336845 LOC103325385 LOC103336533 LOC103336269 LOC103341643 LOC103321012 LOC103321648 LOC107881984 LOC103322305 LOC103325702 LOC103337688 LOC103327229 LOC103342876 LOC103342122 LOC103326454 LOC103343643
LOC103332494 LOC103333251 LOC107880317 LOC103344477 LOC103338865 LOC103328875 LOC103334275 LOC103322576 LOC103343628 LOC103342863 LOC103331007 LOC103328669 LOC103332292 LOC103330388 LOC103321211 LOC103333308 LOC103323004 LOC103341570 LOC103327162 LOC103340708 LOC103333148 LOC103337863 LOC103333288 LOC103323772 LOC103330557
LOC103323344 LOC103342776 LOC103334743 LOC103332014 LOC107881127 LOC103320934 LOC103327485 LOC103318692 LOC103333990 LOC103328573 LOC103330076 LOC103342247 LOC103326768 LOC103319675 LOC103322880 LOC103336132 LOC103338887 LOC103326347 LOC103332185 LOC103338554 LOC103343574 LOC103325138 LOC103343038 LOC103329529 LOC103339176
LOC107882011 LOC103337802 LOC103333409 LOC103331210 LOC103328685 LOC103319049 LOC103328635 LOC103324771 LOC103320895 LOC103324236 LOC103335006 LOC103327395 LOC107881709 LOC103321697 LOC103321709 LOC103336354 LOC103342693 LOC103337628 LOC107881335 LOC103335216 LOC103341729 LOC103333539 LOC103319759 LOC103325273 LOC103322114
LOC103324803 LOC103335308 LOC103337222 LOC103340646 LOC103330496 LOC103322884 LOC103338839 LOC103319051 LOC107881976 LOC107880392 LOC103324406 LOC103324404 LOC103336555 LOC103343183 LOC103330569 LOC103344564 LOC103329679 LOC103327411 LOC107881418 LOC103330244 LOC103326325 LOC103327158 LOC103318881 LOC103329340 LOC103338161
LOC103319605 LOC103333894 LOC103331021 LOC103327301 LOC103328363 LOC103340927 LOC107881077 LOC107881896 LOC103338179 LOC103320073 LOC103331465 LOC103331371 LOC103321079 LOC103324922 LOC103335097 LOC107881130 LOC103326583 LOC103324223 LOC107881593 LOC103336365 LOC103340889 LOC103327702 LOC107880745 LOC103340757 LOC103342108
LOC107881150 LOC103339117 LOC107880892 LOC103342630 LOC103337127 LOC103327751 LOC103323467 LOC107880709 LOC103333023 LOC103338141 LOC103328250 LOC103342448 LOC103343324 LOC103327116 LOC103332046 LOC103337720 LOC103332144 LOC103318855 LOC103342096 LOC103327566 LOC103332323 LOC103340193 LOC103323370 LOC103332692 LOC103341707
LOC103334820 LOC103337265 LOC103343814 LOC103328923 LOC103338099 LOC103340359 LOC103336370 LOC103342777 LOC103322975 LOC103326871 LOC103338680 LOC103342198 LOC103340861 LOC103339841 LOC103335925 LOC103333244 LOC103332306 LOC103341735 LOC103334071 LOC103343045 LOC107880316 LOC103342414 LOC103329270 LOC103343457 LOC103328688
LOC103330658 LOC103333100 LOC103326527 LOC103334204 LOC103335144 LOC103332561 LOC103323447 LOC103340166 LOC103322160 LOC103334015 LOC103335950 LOC103320604 LOC103341334 LOC103338295 LOC103338697 LOC103318673 LOC103319947 LOC107880946 LOC103334571 LOC103326995 LOC103319625 LOC103327807 LOC103341798 TRNAV-CAC LOC103332163
LOC107881377 LOC103325914 LOC103341341 LOC103335947 LOC103331939 LOC103330604 LOC103321583 LOC107880326 LOC103319398 LOC103319492 LOC103325468 LOC103337165 LOC103324936 LOC103328908 LOC103320829 LOC103326433 LOC103323679 LOC103322517 LOC103338958 LOC103325658 LOC103343889 LOC103325381 LOC107880335 LOC103331125 LOC103325719
LOC107882021 LOC103322124 LOC103331617 LOC107880244 LOC103342079 LOC103326385 LOC103339042 LOC103318607 LOC103340025 LOC103330577 LOC103323032 LOC103325359 LOC103324173 LOC103325744 LOC103341629 LOC103340669 LOC103325102 LOC103326267 LOC103324063 LOC103328697 LOC103330872 LOC103325343 LOC103328694 LOC103341877 LOC107880905
LOC103342232 LOC103321789 LOC103339162 LOC107880911 LOC103328480 LOC103322831 LOC103321356 LOC103341767 LOC103334004 LOC103334727 LOC107880881 LOC103320571 LOC103332001 LOC103320448 LOC103331105 LOC103339842 LOC103319565 LOC103327099 LOC103321338 LOC103328994 LOC103325442 LOC103322771 LOC107881103 LOC103331283 LOC103339266
LOC103331715 LOC103334633 LOC103334048 LOC103331821 LOC103324532 LOC103340878 LOC107881911 LOC103336634 LOC103330090 LOC103340356 LOC103341958 LOC103342467 LOC103343933 LOC107880525 LOC103339751 LOC103342158 LOC103326775 LOC103325166 LOC103325808 LOC103337182 LOC103327241 LOC103337538 LOC103329920 LOC103321902 LOC103341970
LOC103337992 LOC103326230 LOC107880679 LOC103319246 LOC103339659 LOC103329799 LOC103321364 LOC103329914 LOC103343121 LOC103322130 LOC103327034 LOC103336030 LOC103321506 LOC103325596 LOC103325706 LOC107882060 LOC103340549 LOC103323687 LOC103342421 TRNAD-GUC LOC103319741 LOC103340322 LOC103324392 LOC103332230 LOC103327610
LOC103323609 LOC103331297 LOC107880645 LOC103329579 LOC103341799 LOC107881115 LOC103324916 LOC103333775 LOC103328272 LOC103331314 LOC103344097 LOC103323797 LOC103322116 LOC107882003 LOC103334383 LOC103336060 LOC103340324 LOC103341257 LOC103335132 LOC103340280 LOC103322186 LOC103323401 LOC107880897 LOC103340271 LOC103330026
LOC103334213 LOC103325709 LOC103341572 LOC103339369 LOC103323204 LOC103330157 LOC103344495 LOC103326499 LOC103325811 LOC103332376 LOC103329034 LOC103328657 LOC103341831 LOC103328862 LOC103323533 TRNAL-AAG LOC103326853 LOC107881426 LOC103336531 LOC103328490 LOC103339603 LOC103330180 LOC103341262 LOC103333473 LOC103327205
LOC103329558 LOC107880777 LOC103344297 LOC103321708 LOC103331616 LOC103336136 LOC103320368 LOC103318972 LOC103342582 LOC103320113 LOC103319468 LOC103336191 LOC103327177 LOC103338800 LOC103320168 LOC103324943 LOC103329925 LOC103343547 LOC103333208 LOC107881855 LOC103320955 LOC103321133 LOC103334126 LOC103324188 LOC103319456
LOC103341391 LOC103334694 LOC103321043 LOC103318536 LOC103333359 LOC103322240 LOC103339716
